Organism: Metabacillus harenarius. Proteins placed by automatic annotation (unreviewed entries).

Sub-pathway: sn-glycerol 3-phosphate from glycerol
Step 1 of 1: glycerol kinase (EC 2.7.1.30). Genes: glpK (A9C19_18830, A0A1L3MW92)
  glycerol + ATP = sn-glycerol 3-phosphate + ADP + H(+) [RHEA:21644]

Sub-pathway: glycerone phosphate from sn-glycerol 3-phosphate (anaerobic route)
Step 1 of 1: glycerol-3-phosphate dehydrogenase (EC 1.1.5.3). Genes: A9C19_02490 (A0A1L3MN16)
  a quinone + sn-glycerol 3-phosphate = dihydroxyacetone phosphate + a quinol [RHEA:18977]

Pathway: glycerol degradation via glycerol kinase pathway (polyol metabolism) in Metabacillus harenarius.
